Organism: Acetivibrio clariflavus DSM 19732. Proteins placed by automatic annotation (unreviewed entries).

Sub-pathway: FAD from FMN
Step 1 of 1: FAD synthase (EC 2.7.7.2); riboflavin kinase (EC 2.7.1.26). Genes: Clocl_2449 (G8LZT4)
  FMN + ATP + H(+) = FAD + diphosphate [RHEA:17237]
  riboflavin + ATP = FMN + ADP + H(+) [RHEA:14357]

Pathway: FAD biosynthesis (cofactor biosynthesis) in Acetivibrio clariflavus DSM 19732.
